Exopolysaccharide biosynthesis - Arsenophonus apicola ArsBeeUS
KEGG pathway aet00543
Organism: Arsenophonus apicola ArsBeeUS (Prokaryotes > Bacteria > Enterobacteria > Arsenophonus)
The steps and any description are KEGG's general ones. This genome's genes are matched to them by orthology.
Only part of this genome's gene assignments is listed here.
Class: Metabolism > Glycan biosynthesis and metabolism

## Genes
- cysE (LDL57_00475): serine O-acetyltransferase [K00640; EC 2.3.1.30]
- wecA (LDL57_00940): UDP-N-acetylglucosamine--undecaprenyl-phosphate N-acetylglucosaminephosphotransferase [K02851; EC 2.7.8.33, 2.7.8.35]
- rffM (LDL57_00995): lipopolysaccharide N-acetylmannosaminouronosyltransferase [K02852; EC 2.4.1.180]
- LDL57_00985: TDP-N-acetylfucosamine:lipid II N-acetylfucosaminyltransferase [K12582; EC 2.4.1.325]
